Target: C11orf68
Organism: Homo sapiens
Evidence: text mining, prediction, high-throughput screens or automatic expansion of pathway diagrams; not curated as such by hand
Identifier: Q9H3H3
Protein name: UPF0696 protein C11orf68

Text-mined or predicted regulation:
Transcription factors without a cited paper, each regulates transcription of C11orf68: CTCF, FOS [PAZAR, DoRothEA confidence D]; EGR1, FOSL1 [ENCODE-proximal]